L-methionine biosynthesis via de novo pathway in Jiangella alkaliphila

Class: Amino-acid biosynthesis. Proteins placed by automatic annotation (unreviewed entries).

Sub-pathway: L-homoserine from L-aspartate
Step 1 of 3: aspartate kinase (EC 2.7.2.4). Genes: SAMN04488563_0811 (A0A1H2H2U5)
  L-aspartate + ATP = 4-phospho-L-aspartate + ADP [RHEA:23776]
Step 2 of 3: aspartate-semialdehyde dehydrogenase (EC 1.2.1.11). Genes: asd (SAMN04488563_0810, A0A1H2H2V2)
  L-aspartate 4-semialdehyde + phosphate + NADP(+) = 4-phospho-L-aspartate + NADPH + H(+) [RHEA:24284]
Step 3 of 3: homoserine dehydrogenase (EC 1.1.1.3). Genes: SAMN04488563_2795 (A0A1H2JL69)
  L-homoserine + NAD(+) = L-aspartate 4-semialdehyde + NADH + H(+) [RHEA:15757]
  L-homoserine + NADP(+) = L-aspartate 4-semialdehyde + NADPH + H(+) [RHEA:15761]

Sub-pathway: L-methionine from L-homocysteine (MetE route)
Step 1 of 1: 5-methyltetrahydropteroyltriglutamate--homocysteine S-methyltransferase (EC 2.1.1.14). Genes: metE (SAMN04488563_6522, A0A1H2LQN0)
  5-methyltetrahydropteroyltri-L-glutamate + L-homocysteine = tetrahydropteroyltri-L-glutamate + L-methionine [RHEA:21196]

Sub-pathway: L-methionine from L-homocysteine (MetH route)
Step 1 of 1: methionine synthase (EC 2.1.1.13). Genes: SAMN04488563_4233 (A0A1H2KTA4)
  (6S)-5-methyl-5,6,7,8-tetrahydrofolate + L-homocysteine = (6S)-5,6,7,8-tetrahydrofolate + L-methionine [RHEA:11172]
